IMP biosynthesis via salvage pathway in Nephromyces sp. MMRI

Class: Purine metabolism. Proteins placed by automatic annotation (unreviewed entries).

Sub-pathway: IMP from hypoxanthine
Step 1 of 1: hypoxanthine phosphoribosyltransferase (EC 2.4.2.8). Genes: A0A3Q8UCE4, A0A3S5HLW7
  IMP + diphosphate = hypoxanthine + 5-phospho-alpha-D-ribose 1-diphosphate [RHEA:17973]
